IMP biosynthesis via de novo pathway in Kosmotoga pacifica

Class: Purine metabolism. Proteins placed by automatic annotation (unreviewed entries).

Sub-pathway: 5-amino-1-(5-phospho-D-ribosyl)imidazole-4-carboxamide from 5-amino-1-(5-phospho-D-ribosyl)imidazole-4-carboxylate
Step 2 of 2: adenylosuccinate lyase (EC 4.3.2.2). Genes: IX53_08220 (A0A0G2ZG60)
  N(6)-(1,2-dicarboxyethyl)-AMP = fumarate + AMP [RHEA:16853]
  (2S)-2-[5-amino-1-(5-phospho-beta-D-ribosyl)imidazole-4-carboxamido]succinate = 5-amino-1-(5-phospho-beta-D-ribosyl)imidazole-4-carboxamide + fumarate [RHEA:23920]
